MapMan bin: Protein biosynthesis > ribosome biogenesis > large ribosomal subunit (LSU) > LSU processome > pre-60S ribosomal subunit nuclear assembly > assembly factor (NLE)
Species: Beta vulgaris subsp. vulgaris
Database: MapMan bin assignment (MapMan store resource 534)
Identifier: 17.1.2.2.1.12
Parent bin: Protein biosynthesis > ribosome biogenesis > large ribosomal subunit (LSU) > LSU processome > pre-60S ribosomal subunit nuclear assembly

Genes assigned to this bin (1):
- bv4_071860_jdco
